# Cell cycle organisation > DNA replication > maturation

Organism: Musa acuminata
Source: MapMan bin assignment (PLAZA 5.0)

Cell cycle organisation > DNA replication > maturation > ribonuclease H2 complex (3):
Ma10_g16930 Ma11_g24020 Ma02_g02890

Cell cycle organisation > DNA replication > maturation > flap structure-specific endonuclease (FEN1) (2):
Ma03_g25800, Ma01_g12240

Cell cycle organisation > DNA replication > maturation > DNA ligase (LIG1) (1):
Ma04_g22700

Cell cycle organisation > DNA replication > maturation > auxiliary factor (JHS1/DNA2) (1):
Ma05_g12340

Identifier: 13.2.4
Parent bin: Cell cycle organisation > DNA replication
Child terms with annotated genes: Cell cycle organisation > DNA replication > maturation > ribonuclease H2 complex (3); Cell cycle organisation > DNA replication > maturation > flap structure-specific endonuclease (FEN1) (2); Cell cycle organisation > DNA replication > maturation > DNA ligase (LIG1) (1); Cell cycle organisation > DNA replication > maturation > auxiliary factor (JHS1/DNA2) (1)
